NAD biosynthesis in Panacibacter ginsenosidivorans Gsoil1550

Genome GCF_007971225.1 (Bacteroidota); 8 of 9 orthologous groups present.

- NadB, Aspartate oxidase (COG0029; EC 1.4.3.16): FRZ67_RS09835 (WP_147189381.1, 537 aa)
  L-aspartate + O2 = iminosuccinate + H2O2
- NadA, Quinolinate synthase (COG0379; EC 2.5.1.72): FRZ67_RS12640 (WP_147189913.1, 337 aa)
  iminosuccinate + dihydroxyacetone phosphate = quinolinate + phosphate + 2 H2O + H(+)
- NadC, Nicotinate-nucleotide pyrophosphorylase (COG0157; EC 2.4.2.19): FRZ67_RS13110 (WP_147190001.1, 286 aa)
  nicotinate beta-D-ribonucleotide + CO2 + diphosphate = quinolinate + 5-phospho-alpha-D-ribose 1-diphosphate + 2 H(+)
- PncB, Nicotinate phosphoribosyltransferase (COG1488; EC 6.3.4.21): FRZ67_RS18460 (WP_147192001.1, 470 aa)
  5-phospho-alpha-D-ribose 1-diphosphate + nicotinate + ATP + H2O = nicotinate beta-D-ribonucleotide + ADP + phosphate + diphosphate
- NadD, Nicotinate mononucleotide adenylyltransferase (COG1057; EC 2.7.7.18): FRZ67_RS12615 (WP_147189909.1, 190 aa)
  nicotinate beta-D-ribonucleotide + ATP + H(+) = deamido-NAD(+) + diphosphate
- NadE, NAD+ synthase (COG0171; EC 6.3.1.5): FRZ67_RS13090 (WP_147189997.1, 560 aa)
  deamido-NAD(+) + NH4(+) + ATP = AMP + diphosphate + NAD(+) + H(+)
- PncC, Nicotinamide mononucleotide deamidase (COG1546; EC 3.5.1.42): FRZ67_RS22675 (WP_147192839.1, 419 aa)
  beta-nicotinamide D-ribonucleotide + H2O = nicotinate beta-D-ribonucleotide + NH4(+)
- NadR3, Ribosylnicotinamide kinase (COG3172; EC 2.7.1.22): FRZ67_RS14670 (WP_147190544.1, 182 aa)
  beta-nicotinamide D-riboside + ATP = beta-nicotinamide D-ribonucleotide + ADP + H(+)
Not found in this genome: NadR (COG1056)
